Organism: Helianthus annuus
Source: MapMan bin assignment (PLAZA 5.0)

Phospholipid:sterol acyltransferase (1):
HanXRQChr04g0111301

Acyl-CoA:cholesterol acyltransferase (11):
HanXRQChr15g0470121 HanXRQChr12g0359521 HanXRQChr05g0159641 HanXRQChr05g0159671 HanXRQChr05g0159681 HanXRQChr05g0159661 HanXRQChr05g0159651 HanXRQChr16g0516621 HanXRQChr05g0159621 HanXRQChr05g0159631 HanXRQChr16g0516631

MapMan bin: Lipid metabolism > phytosterol biosynthesis > phytosterol esterification
Identifier: 5.5.4
Parent bin: Lipid metabolism > phytosterol biosynthesis
Child terms with annotated genes: Lipid metabolism > phytosterol biosynthesis > phytosterol esterification > phospholipid:sterol acyltransferase (1); Lipid metabolism > phytosterol biosynthesis > phytosterol esterification > acyl-CoA:cholesterol acyltransferase (11)
